Organism: Selaginella moellendorffii
Source: MapMan bin assignment (PLAZA 5.0)

Genes assigned to this bin (1):
- SMO353G0176

MapMan bin: Protein translocation > mitochondrion > inner mitochondrion membrane TIM22 insertion system > component Tim22
Identifier: 23.2.4.1
Parent bin: Protein translocation > mitochondrion > inner mitochondrion membrane TIM22 insertion system
